Glutathione metabolism - Borreliella sinica
KEGG pathway bsin00480
Organism: Borreliella sinica (Prokaryotes > Bacteria > Spirochaetota > Borreliella)
The steps and any description are KEGG's general ones. This genome's genes are matched to them by orthology.
Only part of this genome's gene assignments is listed here.
Class: Metabolism > Metabolism of other amino acids

Reactions:
* Cys-Gly => Glycine + L-Cysteine. Cys-Gly + H2O <=> L-Cysteine + Glycine (R00899, EC 3.4.13.-). Catalysed by dipeptidase D: pepD (QIA41_01235).
* R-S-Cysteinylglycine => S-Substituted L-cysteine + Glycine. R-S-Cysteinylglycine + H2O <=> S-Substituted L-cysteine + Glycine (R04951, EC 3.4.13.-). Catalysed by dipeptidase D: pepD.
* NADP+ => NADPH. 6-Phospho-D-gluconate + NADP+ <=> D-Ribulose 5-phosphate + CO2 + NADPH + H+ (R01528, EC 1.1.1.44). Catalysed by 6-phosphogluconate dehydrogenase: gnd (QIA41_01480).
* NADP+ => NADPH. beta-D-Glucose 6-phosphate + NADP+ <=> D-Glucono-1,5-lactone 6-phosphate + NADPH + H+ (R02736, EC 1.1.1.363, 1.1.1.49). Catalysed by glucose-6-phosphate 1-dehydrogenase: zwf (QIA41_01060).
